Amino acid metabolism > degradation > branched-chain amino acid > 3-hydroxyisobutyryl-CoA hydrolase (CHY)
Elaeis guineensis, MapMan bin assignment (PLAZA 5.0)

Identifier: 4.2.7.4
Parent bin: Amino acid metabolism > degradation > branched-chain amino acid

Genes assigned to this bin (3):
- p5.00_sc00002_p0252
- p5.00_sc00023_p0001
- p5.00_sc00023_p0236
